# Inositol phosphate metabolism - Acidianus manzaensis
KEGG pathway aman00562
Organism: Acidianus manzaensis (Prokaryotes > Archaea > Thermoproteota > Acidianus)
Genes are placed on KEGG's reference pathway by orthology. The organism may not use every step.
Class: Metabolism > Carbohydrate metabolism

[Reactions]
  1D-myo-Inositol 3-phosphate => myo-Inositol. 1D-myo-Inositol 3-phosphate + H2O <=> myo-Inositol + Orthophosphate (R01187, EC 3.1.3.25). Catalysed by myo-inositol-1(or 4)-monophosphatase: B6F84_03050.
  Inositol 1-phosphate => myo-Inositol. Inositol 1-phosphate + H2O <=> myo-Inositol + Orthophosphate (R01185, EC 3.1.3.25). Catalysed by myo-inositol-1(or 4)-monophosphatase: B6F84_03050.
  3-Oxopropanoate => Acetyl-CoA. 3-Oxopropanoate + CoA + NAD+ <=> Acetyl-CoA + CO2 + NADH + H+ (R00705, EC 1.2.1.18, 1.2.1.27). Catalysed by malonate-semialdehyde dehydrogenase (acetylating) / methylmalonate-semialdehyde dehydrogenase: B6F84_00815.
  3-Oxopropanoate => Acetyl-CoA. 3-Oxopropanoate + CoA + NADP+ <=> Acetyl-CoA + CO2 + NADPH + H+ (R00706, EC 1.2.1.18). Catalysed by malonate-semialdehyde dehydrogenase (acetylating) / methylmalonate-semialdehyde dehydrogenase: B6F84_00815.
  Glycerone phosphate => D-Glyceraldehyde 3-phosphate. D-Glyceraldehyde 3-phosphate <=> Glycerone phosphate (R01015, EC 5.3.1.1). Catalysed by triosephosphate isomerase (TIM): B6F84_08350.
  myo-Inositol 4-phosphate => myo-Inositol. myo-Inositol 4-phosphate + H2O <=> myo-Inositol + Orthophosphate (R01186, EC 3.1.3.25). Catalysed by myo-inositol-1(or 4)-monophosphatase: B6F84_03050.
  D-Glucose 6-phosphate <=> 1D-myo-Inositol 3-phosphate (R07324, EC 5.5.1.4). Catalysed by myo-inositol-1-phosphate synthase: B6F84_10035, B6F84_11235.
